Pathway: Pinene, camphor and geraniol degradation - Jatrophihabitans cynanchi
KEGG pathway jcy00907
Organism: Jatrophihabitans cynanchi (Prokaryotes > Bacteria > Actinomycetota > Jatrophihabitans)
Projected from a reference pathway through KEGG orthologs, so not all of it need apply to this organism.
Only part of this genome's gene assignments is listed here.
Class: Metabolism > Metabolism of terpenoids and polyketides

Reactions:
3-Hydroxy-3-(4-methylpent-3-en-1-yl)glutaryl-CoA => 7-Methyl-3-oxo-6-octenoyl-CoA. 3-Hydroxy-3-(4-methylpent-3-en-1-yl)glutaryl-CoA <=> 7-Methyl-3-oxo-6-octenoyl-CoA + Acetate (R08090, EC 4.1.3.4). Catalysed by hydroxymethylglutaryl-CoA lyase: M6B22_06150, M6B22_13130.
(2E)-5-Methylhexa-2,4-dienoyl-CoA => 3-Hydroxy-5-methylhex-4-enoyl-CoA. (2E)-5-Methylhexa-2,4-dienoyl-CoA + H2O <=> 3-Hydroxy-5-methylhex-4-enoyl-CoA (R08093, EC 4.2.1.17). Catalysed by enoyl-CoA hydratase: M6B22_03960, M6B22_16265; 3-hydroxyacyl-CoA dehydrogenase / enoyl-CoA hydratase / 3-hydroxybutyryl-CoA epimerase: M6B22_03430.
3-Hydroxy-5-methylhex-4-enoyl-CoA => 5-Methyl-3-oxo-4-hexenoyl-CoA. 3-Hydroxy-5-methylhex-4-enoyl-CoA + NAD+ <=> 5-Methyl-3-oxo-4-hexenoyl-CoA + NADH + H+ (R08094, EC 1.1.1.35). Catalysed by 3-hydroxyacyl-CoA dehydrogenase / enoyl-CoA hydratase / 3-hydroxybutyryl-CoA epimerase: M6B22_03430.
cis-2-Methyl-5-isopropylhexa-2,5-dienoyl-CoA => 3-Hydroxy-2,6-dimethyl-5-methylene-heptanoyl-CoA. cis-2-Methyl-5-isopropylhexa-2,5-dienoyl-CoA + H2O <=> 3-Hydroxy-2,6-dimethyl-5-methylene-heptanoyl-CoA (R06411, EC 4.2.1.17). Catalysed by enoyl-CoA hydratase: M6B22_03960, M6B22_16265; 3-hydroxyacyl-CoA dehydrogenase / enoyl-CoA hydratase / 3-hydroxybutyryl-CoA epimerase: M6B22_03430.
trans-2-Methyl-5-isopropylhexa-2,5-dienoyl-CoA => 3-Hydroxy-2,6-dimethyl-5-methylene-heptanoyl-CoA. trans-2-Methyl-5-isopropylhexa-2,5-dienoyl-CoA + H2O <=> 3-Hydroxy-2,6-dimethyl-5-methylene-heptanoyl-CoA (R06412, EC 4.2.1.17). Catalysed by enoyl-CoA hydratase: M6B22_03960, M6B22_16265; 3-hydroxyacyl-CoA dehydrogenase / enoyl-CoA hydratase / 3-hydroxybutyryl-CoA epimerase: M6B22_03430.
